Chorismate biosynthesis in Alkalicoccus urumqiensis

Class: Metabolic intermediate biosynthesis. Proteins placed by automatic annotation (unreviewed entries).

Sub-pathway: chorismate from D-erythrose 4-phosphate and phosphoenolpyruvate
Step 2 of 7: 3-dehydroquinate synthase (EC 4.2.3.4). Genes: aroB (C6I21_02510, A0A2P6MKK4)
  7-phospho-2-dehydro-3-deoxy-D-arabino-heptonate = 3-dehydroquinate + phosphate [RHEA:21968]
Step 3 of 7: 3-dehydroquinate dehydratase (EC 4.2.1.10). Genes: aroQ (C6I21_01880, A0A2P6MK80)
  3-dehydroquinate = 3-dehydroshikimate + H2O [RHEA:21096]
Step 4 of 7: shikimate dehydrogenase (NADP(+)) (EC 1.1.1.25). Genes: aroE (C6I21_11560, A0A2P6MFL2)
  shikimate + NADP(+) = 3-dehydroshikimate + NADPH + H(+) [RHEA:17737]
Step 5 of 7: shikimate kinase (EC 2.7.1.71). Genes: aroK (C6I21_01830, A0A2P6MK72)
  shikimate + ATP = 3-phosphoshikimate + ADP + H(+) [RHEA:13121]
Step 6 of 7: 3-phosphoshikimate 1-carboxyvinyltransferase (EC 2.5.1.19). Genes: aroA (C6I21_02555, A0A2P6MKK9)
  3-phosphoshikimate + phosphoenolpyruvate = 5-O-(1-carboxyvinyl)-3-phosphoshikimate + phosphate [RHEA:21256]
Step 7 of 7: chorismate synthase (EC 4.2.3.5). Genes: aroC (C6I21_02505, A0A2P6MKM7)
  5-O-(1-carboxyvinyl)-3-phosphoshikimate = chorismate + phosphate [RHEA:21020]
